Oxidative phosphorylation in Sphingomonas populi

Class: Energy metabolism. Proteins placed by automatic annotation (unreviewed entries).

Member: cytochrome-c oxidase (EC 7.1.1.9). Genes: ctaD (EWE75_04350, A0A4Q6XYT4)
  4 Fe(II)-[cytochrome c] + O2 + 8 H(+)(in) = 4 Fe(III)-[cytochrome c] + 2 H2O + 4 H(+)(out) [RHEA:11436]
